Pathway: Peptidoglycan biosynthesis - Pelagerythrobacter marinus
KEGG pathway pmas00550
Organism: Pelagerythrobacter marinus (Prokaryotes > Bacteria > Alphaproteobacteria > Pelagerythrobacter)
Genes are placed on KEGG's reference pathway by orthology. The organism may not use every step.
Only part of this genome's gene assignments is listed here.
Class: Metabolism > Glycan biosynthesis and metabolism

Reactions:
* UDP-N-acetyl-alpha-D-glucosamine => UDP-N-acetyl-3-(1-carboxyvinyl)-D-glucosamine. Phosphoenolpyruvate + UDP-N-acetyl-alpha-D-glucosamine <=> UDP-N-acetyl-3-(1-carboxyvinyl)-D-glucosamine + Orthophosphate (R00660, EC 2.5.1.7). Catalysed by UDP-N-acetylglucosamine 1-carboxyvinyltransferase: murA (NCF86_13395), murA (NCF86_15435).
* UDP-N-acetyl-3-(1-carboxyvinyl)-D-glucosamine => UDP-N-acetylmuramate. UDP-N-acetylmuramate + NAD+ <=> UDP-N-acetyl-3-(1-carboxyvinyl)-D-glucosamine + NADH + H+ (R03191, EC 1.3.1.98). Catalysed by UDP-N-acetylmuramate dehydrogenase: murB (NCF86_02255).
* UDP-N-acetylmuramate => UDP-N-acetylmuramoyl-L-alanine. ATP + UDP-N-acetylmuramate + L-Alanine <=> ADP + Orthophosphate + UDP-N-acetylmuramoyl-L-alanine (R03193, EC 6.3.2.8). Catalysed by UDP-N-acetylmuramate--alanine ligase: murC (NCF86_02250), NCF86_06695.
* UDP-N-acetylmuramoyl-L-alanine => UDP-N-acetylmuramoyl-L-alanyl-D-glutamate. ATP + UDP-N-acetylmuramoyl-L-alanine + D-Glutamate <=> ADP + Orthophosphate + UDP-N-acetylmuramoyl-L-alanyl-D-glutamate (R02783, EC 6.3.2.9). Catalysed by UDP-N-acetylmuramoylalanine--D-glutamate ligase: murD (NCF86_02235).
* UDP-N-acetylmuramoyl-L-alanyl-gamma-D-glutamyl-L-lysine + D-Alanyl-D-alanine => UDPMurNAc(oyl-L-Ala-D-gamma-Glu-L-Lys-D-Ala-D-Ala). ATP + UDP-N-acetylmuramoyl-L-alanyl-gamma-D-glutamyl-L-lysine + D-Alanyl-D-alanine <=> ADP + Orthophosphate + UDPMurNAc(oyl-L-Ala-D-gamma-Glu-L-Lys-D-Ala-D-Ala) (R04573, EC 6.3.2.10). Catalysed by UDP-N-acetylmuramoyl-tripeptide--D-alanyl-D-alanine ligase: NCF86_02225.
* UDPMurNAc(oyl-L-Ala-D-gamma-Glu-L-Lys-D-Ala-D-Ala) + di-trans,poly-cis-Undecaprenyl phosphate => MurAc(oyl-L-Ala-D-gamma-Glu-L-Lys-D-Ala-D-Ala)-diphospho-undecaprenol. UDPMurNAc(oyl-L-Ala-D-gamma-Glu-L-Lys-D-Ala-D-Ala) + di-trans,poly-cis-Undecaprenyl phosphate <=> UMP + MurAc(oyl-L-Ala-D-gamma-Glu-L-Lys-D-Ala-D-Ala)-diphospho-undecaprenol (R05629, EC 2.7.8.13). Catalysed by phospho-N-acetylmuramoyl-pentapeptide-transferase: mraY (NCF86_02230).
* MurAc(oyl-L-Ala-D-gamma-Glu-L-Lys-D-Ala-D-Ala)-diphospho-undecaprenol => Undecaprenyl-diphospho-N-acetylmuramoyl-(N-acetylglucosamine)-L-alanyl-gamma-D-glutamyl-L-lysyl-D-alanyl-D-alanine. MurAc(oyl-L-Ala-D-gamma-Glu-L-Lys-D-Ala-D-Ala)-diphospho-undecaprenol + UDP-N-acetyl-alpha-D-glucosamine <=> Undecaprenyl-diphospho-N-acetylmuramoyl-(N-acetylglucosamine)-L-alanyl-gamma-D-glutamyl-L-lysyl-D-alanyl-D-alanine + UDP (R05662, EC 2.4.1.227). Catalysed by UDP-N-acetylglucosamine--N-acetylmuramyl-(pentapeptide) pyrophosphoryl-undecaprenol N-acetylglucosamine transferase: murG (NCF86_02245).
* UDP-N-acetylmuramoyl-L-alanyl-D-glutamate => UDP-N-acetylmuramoyl-L-alanyl-gamma-D-glutamyl-meso-2,6-diaminopimelate. ATP + UDP-N-acetylmuramoyl-L-alanyl-D-glutamate + meso-2,6-Diaminoheptanedioate <=> ADP + Orthophosphate + UDP-N-acetylmuramoyl-L-alanyl-gamma-D-glutamyl-meso-2,6-diaminopimelate (R02788, EC 6.3.2.13). Catalysed by UDP-N-acetylmuramoyl-L-alanyl-D-glutamate--2,6-diaminopimelate ligase: NCF86_02220.
* UDP-N-acetylmuramoyl-L-alanyl-gamma-D-glutamyl-meso-2,6-diaminopimelate + D-Alanyl-D-alanine => UDP-N-acetylmuramoyl-L-alanyl-D-glutamyl-6-carboxy-L-lysyl-D-alanyl-D-alanine. ATP + UDP-N-acetylmuramoyl-L-alanyl-gamma-D-glutamyl-meso-2,6-diaminopimelate + D-Alanyl-D-alanine <=> ADP + Orthophosphate + UDP-N-acetylmuramoyl-L-alanyl-D-glutamyl-6-carboxy-L-lysyl-D-alanyl-D-alanine (R04617, EC 6.3.2.10). Catalysed by UDP-N-acetylmuramoyl-tripeptide--D-alanyl-D-alanine ligase: NCF86_02225.
* UDP-N-acetylmuramoyl-L-alanyl-D-glutamyl-6-carboxy-L-lysyl-D-alanyl-D-alanine + di-trans,poly-cis-Undecaprenyl phosphate => Undecaprenyl-diphospho-N-acetylmuramoyl-L-alanyl-D-glutamyl-meso-2,6-diaminopimeloyl-D-alanyl-D-alanine. UDP-N-acetylmuramoyl-L-alanyl-D-glutamyl-6-carboxy-L-lysyl-D-alanyl-D-alanine + di-trans,poly-cis-Undecaprenyl phosphate <=> UMP + Undecaprenyl-diphospho-N-acetylmuramoyl-L-alanyl-D-glutamyl-meso-2,6-diaminopimeloyl-D-alanyl-D-alanine (R05630, EC 2.7.8.13). Catalysed by phospho-N-acetylmuramoyl-pentapeptide-transferase: mraY.
* Undecaprenyl-diphospho-N-acetylmuramoyl-L-alanyl-D-glutamyl-meso-2,6-diaminopimeloyl-D-alanyl-D-alanine => Undecaprenyl-diphospho-N-acetylmuramoyl-(N-acetylglucosamine)-L-alanyl-D-glutamyl-meso-2,6-diaminopimeloyl-D-alanyl-D-alanine. Undecaprenyl-diphospho-N-acetylmuramoyl-L-alanyl-D-glutamyl-meso-2,6-diaminopimeloyl-D-alanyl-D-alanine + UDP-N-acetyl-alpha-D-glucosamine <=> Undecaprenyl-diphospho-N-acetylmuramoyl-(N-acetylglucosamine)-L-alanyl-D-glutamyl-meso-2,6-diaminopimeloyl-D-alanyl-D-alanine + UDP (R05032, EC 2.4.1.227). Catalysed by UDP-N-acetylglucosamine--N-acetylmuramyl-(pentapeptide) pyrophosphoryl-undecaprenol N-acetylglucosamine transferase: murG.
* UDP-N-acetyl-3-(1-carboxyvinyl)-D-glucosamine => UDP-N-acetylmuramate. UDP-N-acetylmuramate + NADP+ <=> UDP-N-acetyl-3-(1-carboxyvinyl)-D-glucosamine + NADPH + H+ (R03192, EC 1.3.1.98). Catalysed by UDP-N-acetylmuramate dehydrogenase: murB.
* D-Alanine <=> D-Alanyl-D-alanine. ATP + 2 D-Alanine <=> ADP + Orthophosphate + D-Alanyl-D-alanine (R01150, EC 6.3.2.4). Catalysed by D-alanine-D-alanine ligase: NCF86_02260, NCF86_08160, NCF86_08170.
* trans,trans-Farnesyl diphosphate => di-trans,poly-cis-Undecaprenyl diphosphate. trans,trans-Farnesyl diphosphate + 8 Isopentenyl diphosphate <=> di-trans,poly-cis-Undecaprenyl diphosphate + 8 Diphosphate (R06447, EC 2.5.1.31). Catalysed by undecaprenyl diphosphate synthase: uppS (NCF86_06335).
* di-trans,poly-cis-Undecaprenyl diphosphate => di-trans,poly-cis-Undecaprenyl phosphate. di-trans,poly-cis-Undecaprenyl diphosphate + H2O <=> di-trans,poly-cis-Undecaprenyl phosphate + Orthophosphate (R05627, EC 3.6.1.27). Catalysed by undecaprenyl-diphosphatase: NCF86_14745, bacA (NCF86_16120).

Other genes on the map:
* NCF86_02215: penicillin-binding protein 2 [K03587; EC 3.4.16.4]
* NCF86_02240: putative lipid II flippase FtsW [K03588; EC 2.4.99.28]
* mtgA (NCF86_01730): monofunctional biosynthetic peptidoglycan transglycosylase [K03814; EC 2.4.99.28]
* mtgA (NCF86_15345): monofunctional biosynthetic peptidoglycan transglycosylase [K03814; EC 2.4.99.28]
* NCF86_06945: transglycosylase domain-containing protein [K05366; EC 2.4.99.28, 3.4.16.4]
* NCF86_08145: transglycosylase domain-containing protein [K05366; EC 2.4.99.28, 3.4.16.4]
* NCF86_14600: PBP1A family penicillin-binding protein [K05366; EC 2.4.99.28, 3.4.16.4]
* mrdA (NCF86_05190): penicillin-binding protein 2 [K05515; EC 3.4.16.4]
* rodA (NCF86_05185): rod shape-determining protein RodA [K05837; EC 2.4.99.28]
* NCF86_05665: D-alanyl-D-alanine carboxypeptidase [K07258; EC 3.4.16.4]
* dacB (NCF86_15470): serine-type D-Ala-D-Ala carboxypeptidase [K07259; EC 3.4.16.4, 3.4.21.-]
